AGORA2 Enterococcus asini ATCC 700915: Glyoxylate and dicarboxylate metabolism
Organism: Enterococcus asini ATCC 700915
5 reactions and 4 genes.

reaction | equation | compartment | EC | gene rule | PMID
GCALDL: Glycoaldehyde:CO2 ligase | CO2 + glycolaldehyde => H+ + 3-hydroxypyruvate | cytosol | 4.1.1.40 | g.30358.CDS.780 | -
LCARS: lacaldehyde reductase (S-propane-1,2-diol forming) | H+ + (S)-lactaldehyde + NADH <=> (S)-propane-1,2-diol + NAD+ | cytosol | 1.1.1.77 | g.30358.CDS.1666 or g.30358.CDS.1666 | -
PGLYCP: Phosphoglycolate Phosphatase | 2-phosphonatoglycolate(3-) + H2O => glycolate + phosphate | cytosol | 3.1.3.18 | g.30358.CDS.1726 | -
TRSAR: tartronate semialdehyde reductase irreversible | 2-Hydroxy-3-oxopropanoate + H+ + NADH => D-glycerate + NAD+ | cytosol | - | g.30358.CDS.2419 or g.30358.CDS.2419 | -
TRSARry: tartronate semialdehyde reductase, NADP | 2-Hydroxy-3-oxopropanoate + H+ + NADPH <=> D-glycerate + NADP+ | cytosol | 1.1.1.60 | g.30358.CDS.2419 or g.30358.CDS.2419 | -

Genes: g.30358.CDS.780, g.30358.CDS.1666, g.30358.CDS.1726, g.30358.CDS.2419